Organism: Naganishia liquefaciens. Proteins placed by automatic annotation (unreviewed entries).

Other members. Genes: NliqN6_6028 (A0A8H3TXX8), NliqN6_6673 (A0A8H3TZ12)

Pathway: biotin biosynthesis (cofactor biosynthesis) in Naganishia liquefaciens.
